Glutathione metabolism in Trinickia terrae

Class: Sulfur metabolism. Proteins placed by automatic annotation (unreviewed entries).

Member: glutathione gamma-glutamate hydrolase (EC 3.4.19.13); gamma-glutamyltransferase (EC 2.3.2.2). Genes: ggt (FAZ69_17480, A0A4U1I440)
  glutathione + H2O = L-cysteinylglycine + L-glutamate [RHEA:28807]
  an S-substituted glutathione + H2O = an S-substituted L-cysteinylglycine + L-glutamate [RHEA:59468]
  an N-terminal (5-L-glutamyl)-[peptide] + an alpha-amino acid = 5-L-glutamyl amino acid + an N-terminal L-alpha-aminoacyl-[peptide] [RHEA:23904]
